Purine catabolism in Bifidobacterium choerinum DSM 20434
Subsystem of AGORA2 Bifidobacterium choerinum DSM 20434, a genome-scale metabolic model of Bifidobacterium choerinum DSM 20434, version 2.01. It holds 4 reactions and 7 genes.

- 5-amino-1-(5-phospho-D-ribosyl)imidazole-4-carboxylate + H+ => 5-amino-1-(5-phospho-D-ribosyl)imidazole + CO2 in the cytosol. 5aizc decarboxylase (EC 4.1.1.21), encoded by (K312_RS0103360 and K312_RS0103365) or K312_RS0103365 or K312_RS0103360. MetaNetX MNXR81638.
- Adenosine + H2O + H+ => Inosine + Ammonium in the cytosol. Adenosine Deaminase (EC 3.5.4.4), encoded by K312_RS0106510. Rhea 24411; KEGG R01560; MetaNetX MNXR95432.
- Adenosine + H2O => Adenine + D-ribose in the cytosol. adenosine hydrolase (EC 3.2.2.8), encoded by K312_RS0100375 or K312_RS0103005. MetaNetX MNXR68287.
- 5-Phospho-alpha-D-ribose 1-diphosphate + Xanthine => Diphosphate + Xanthosine 5-phosphate in the cytosol. xanthine phosphoribosyltransferase (EC 2.4.2.22, 2.4.2.8), encoded by K312_RS0101055 or K312_RS0101730. KEGG R02142; MetaNetX MNXR105243.

Genes: K312_RS0103360, K312_RS0103365, K312_RS0106510, K312_RS0100375, K312_RS0103005, K312_RS0101055, K312_RS0101730